A KEGG organism pathway
Organism: Roseibium aggregatum (Prokaryotes > Bacteria > Alphaproteobacteria > Roseibium)
The steps and any description are KEGG's general ones. This genome's genes are matched to them by orthology.

Genes
* QUB73_05795: 5-formyltetrahydrofolate cyclo-ligase [K01934; EC 6.3.3.2]
* QUB73_20045: 5-formyltetrahydrofolate cyclo-ligase [K01934; EC 6.3.3.2]
* QUB73_09950: dihydrofolate reductase [K00287; EC 1.5.1.3]
* glyA (QUB73_18810): (GenBank) serine hydroxymethyltransferase [K00600; EC 2.1.2.1]
* QUB73_21970: aminotransferase class I/II-fold pyridoxal phosphate-dependent enzyme [K00600; EC 2.1.2.1]
* QUB73_09920: thymidylate synthase [K00560; EC 2.1.1.45]
* metH (QUB73_11855): (GenBank) methionine synthase [K00548; EC 2.1.1.13]
* bmt (QUB73_16905): (GenBank) betaine--homocysteine S-methyltransferase [K00548; EC 2.1.1.13]
* QUB73_18530: methyltetrahydrofolate cobalamin methyltransferase [K00548; EC 2.1.1.13]

This pathway is Folate transport and metabolism - Roseibium aggregatum.
KEGG pathway ragg04981
Class: Organismal Systems > Digestive system
